Folate biosynthesis - Coregonus clupeaformis (lake whitefish)
KEGG pathway cclu00790
Organism: Coregonus clupeaformis (lake whitefish) (Eukaryotes > Animals > Fishes > other Teleostei)
Projected from a reference pathway through KEGG orthologs, so not all of it need apply to this organism.
Class: Metabolism > Metabolism of cofactors and vitamins

[Tetrahydrobiopterin biosynthesis, GTP => BH4 (module M00842, complete in this genome)]
Step 1: GTP => Formamidopyrimidine nucleoside triphosphate. GTP + H2O <=> Formamidopyrimidine nucleoside triphosphate (R00428, EC 3.5.4.16). Catalysed by GTP cyclohydrolase IA: gch1 (121539651), 121545177.
Step 2: Formamidopyrimidine nucleoside triphosphate => 2,5-Diaminopyrimidine nucleoside triphosphate. Formamidopyrimidine nucleoside triphosphate + H2O <=> 2,5-Diaminopyrimidine nucleoside triphosphate + Formate (R05046, EC 3.5.4.16). Catalysed by GTP cyclohydrolase IA: gch1, 121545177.
Step 3: 2,5-Diaminopyrimidine nucleoside triphosphate <=> 2,5-Diamino-6-(5'-triphosphoryl-3',4'-trihydroxy-2'-oxopentyl)-amino-4-oxopyrimidine (R05048, EC 3.5.4.16). Catalysed by GTP cyclohydrolase IA: gch1, 121545177.
Step 4: 2,5-Diamino-6-(5'-triphosphoryl-3',4'-trihydroxy-2'-oxopentyl)-amino-4-oxopyrimidine => 7,8-Dihydroneopterin 3'-triphosphate. 7,8-Dihydroneopterin 3'-triphosphate + H2O <=> 2,5-Diamino-6-(5'-triphosphoryl-3',4'-trihydroxy-2'-oxopentyl)-amino-4-oxopyrimidine (R04639, EC 3.5.4.16). Catalysed by GTP cyclohydrolase IA: gch1, 121545177.
Step 5: 7,8-Dihydroneopterin 3'-triphosphate => 6-Pyruvoyltetrahydropterin. 7,8-Dihydroneopterin 3'-triphosphate <=> 6-Pyruvoyltetrahydropterin + Triphosphate (R04286, EC 4.2.3.12). Catalysed by 6-pyruvoyltetrahydropterin/6-carboxytetrahydropterin synthase: pts (121547984), 121581361.
Step 6: 6-Pyruvoyltetrahydropterin => Tetrahydrobiopterin. Tetrahydrobiopterin + 2 NADP+ <=> 6-Pyruvoyltetrahydropterin + 2 NADPH + 2 H+ (R08208, EC 1.1.1.153). Catalysed by sepiapterin reductase: 121541703.

[Molybdenum cofactor biosynthesis, GTP => molybdenum cofactor (module M00880, complete in this genome)]
Step 1: GTP => (8S)-3',8-Cyclo-7,8-dihydroguanosine 5'-triphosphate. GTP + S-Adenosyl-L-methionine + Reduced acceptor <=> (8S)-3',8-Cyclo-7,8-dihydroguanosine 5'-triphosphate + 5'-Deoxyadenosine + L-Methionine + Acceptor (R09394, EC 4.1.99.22). Catalysed by GTP 3',8-cyclase / cyclic pyranopterin monophosphate synthase: mocs1 (121539675).
Step 2: (8S)-3',8-Cyclo-7,8-dihydroguanosine 5'-triphosphate => Precursor Z. (8S)-3',8-Cyclo-7,8-dihydroguanosine 5'-triphosphate + H2O <=> Precursor Z + Diphosphate (R11372, EC 4.6.1.17). Catalysed by GTP 3',8-cyclase / cyclic pyranopterin monophosphate synthase: mocs1.
Step 3: Precursor Z => Molybdopterin. Precursor Z + 2 Thiocarboxy-[sulfur-carrier protein] <=> Molybdopterin + 2 Sulfur-carrier protein (R09395, EC 2.8.1.12). Catalysed by molybdopterin synthase catalytic subunit: 121582842.
Step 4: Molybdopterin => Adenylated molybdopterin. ATP + Molybdopterin <=> Diphosphate + Adenylated molybdopterin (R09726, EC 2.7.7.75). Catalysed by gephyrin: 121539579.
Step 5: Adenylated molybdopterin => Molybdoenzyme molybdenum cofactor. Adenylated molybdopterin + Molybdate <=> Molybdoenzyme molybdenum cofactor + AMP + H2O (R09735, EC 2.10.1.1). Catalysed by gephyrin: 121539579.

[Tetrahydrofolate biosynthesis, GTP => THF (module M00126, partly present)]
Step 1: GTP => Formamidopyrimidine nucleoside triphosphate. Reaction R00428 (gch1, 121545177), as in step 1 of module M00842.
Step 2: Formamidopyrimidine nucleoside triphosphate => 2,5-Diaminopyrimidine nucleoside triphosphate. Reaction R05046 (gch1, 121545177), as in step 2 of module M00842.
Step 3: 2,5-Diaminopyrimidine nucleoside triphosphate => 2,5-Diamino-6-(5'-triphosphoryl-3',4'-trihydroxy-2'-oxopentyl)-amino-4-oxopyrimidine. Reaction R05048 (gch1, 121545177), as in step 3 of module M00842.
Step 4: 2,5-Diamino-6-(5'-triphosphoryl-3',4'-trihydroxy-2'-oxopentyl)-amino-4-oxopyrimidine => 7,8-Dihydroneopterin 3'-triphosphate. Reaction R04639 (gch1, 121545177), as in step 4 of module M00842.
Step 5: 7,8-Dihydroneopterin 3'-triphosphate => Dihydroneopterin phosphate. Reaction R04638. No gene is listed for this step.
Step 6: Dihydroneopterin phosphate => 7,8-Dihydroneopterin. Reaction R04621. No gene is listed for this step.
* Alternative to steps 5-6: 7,8-Dihydroneopterin 3'-triphosphate => 7,8-Dihydroneopterin. 7,8-Dihydroneopterin 3'-triphosphate + 3 H2O <=> 7,8-Dihydroneopterin + 3 Orthophosphate (R04620, EC 3.1.3.1). Catalysed by alkaline phosphatase: alp3 (121567188), alpi.2 (121577102).
Step 7: 7,8-Dihydroneopterin => 6-(Hydroxymethyl)-7,8-dihydropterin. Reaction R03504. No gene is listed for this step.
Step 8: 6-(Hydroxymethyl)-7,8-dihydropterin => 6-Hydroxymethyl-7,8-dihydropterin diphosphate. Reaction R03503. No gene is listed for this step.
Step 9: From the product of step 7: 6-(Hydroxymethyl)-7,8-dihydropterin => Dihydropteroate. Reaction R03066. No gene is listed for this step.
Step 10: From the product of step 8: 6-Hydroxymethyl-7,8-dihydropterin diphosphate => Dihydropteroate. Reaction R03067. No gene is listed for this step.
Step 11: Dihydropteroate => Dihydrofolate. Reaction R02237. No gene is listed for this step.
Step 12: Dihydrofolate <=> Tetrahydrofolate. Tetrahydrofolate + NAD+ <=> Dihydrofolate + NADH + H+ (R00936, EC 1.5.1.3). Catalysed by dihydrofolate reductase: dhfr (121530989), zgc:153031 (121577349). Alternatively: Tetrahydrofolate + NADP+ <=> Dihydrofolate + NADPH + H+ (R00939, EC 1.5.1.3). Catalysed by dihydrofolate reductase: dhfr, zgc:153031.

[Further reactions]
* 7,8-Dihydroneopterin 3'-triphosphate => 6-Carboxy-5,6,7,8-tetrahydropterin. 7,8-Dihydroneopterin 3'-triphosphate + H2O <=> 6-Carboxy-5,6,7,8-tetrahydropterin + Acetaldehyde + Triphosphate (R09959, EC 4.1.2.50). Catalysed by 6-pyruvoyltetrahydropterin/6-carboxytetrahydropterin synthase: pts, 121581361.
* Dihydrofolate <=> Folate. Dihydrofolate + NAD+ <=> Folate + NADH + H+ (R02235, EC 1.5.1.3). Catalysed by dihydrofolate reductase: dhfr, zgc:153031.
* Folate => Tetrahydrofolate. Tetrahydrofolate + 2 NAD+ <=> Folate + 2 NADH + 2 H+ (R00937, EC 1.5.1.3). Catalysed by dihydrofolate reductase: dhfr, zgc:153031.
* Folate => Tetrahydrofolate. Tetrahydrofolate + 2 NADP+ <=> Folate + 2 NADPH + 2 H+ (R00940, EC 1.5.1.3). Catalysed by dihydrofolate reductase: dhfr, zgc:153031.
* Dihydrofolate <=> Folate. Dihydrofolate + NADP+ <=> Folate + NADPH + H+ (R02236, EC 1.5.1.3). Catalysed by dihydrofolate reductase: dhfr, zgc:153031.
* 6-Pyruvoyltetrahydropterin => 6-Lactoyl-5,6,7,8-tetrahydropterin. 6-Lactoyl-5,6,7,8-tetrahydropterin + NADP+ <=> 6-Pyruvoyltetrahydropterin + NADPH + H+ (R04285, EC 1.1.1.184, 1.1.1.21). Catalysed by aldehyde reductase: 121543685, 121546254; carbonyl reductase 1: 121536847, 121541908, 121541910, cbr1 (121554570).
* 6-Lactoyl-5,6,7,8-tetrahydropterin => Tetrahydrobiopterin. Tetrahydrobiopterin + NADP+ <=> 6-Lactoyl-5,6,7,8-tetrahydropterin + NADPH + H+ (R01813, EC 1.1.1.153). Catalysed by sepiapterin reductase: 121541703.
* 4a-Hydroxytetrahydrobiopterin => Dihydrobiopterin. 4a-Hydroxytetrahydrobiopterin <=> Dihydrobiopterin + H2O (R04734, EC 4.2.1.96). Catalysed by 4a-hydroxytetrahydrobiopterin dehydratase: 121568866, 121579118.
* Tetrahydrobiopterin => 4a-Hydroxytetrahydrobiopterin. L-Tryptophan + Tetrahydrobiopterin + Oxygen <=> 5-Hydroxy-L-tryptophan + 4a-Hydroxytetrahydrobiopterin (R07213, EC 1.14.16.4). Catalysed by tryptophan 5-monooxygenase: tph1a (121540750), tph2 (121559019), 121561317.
* 7,8-Dihydrobiopterin => Tetrahydrobiopterin. Tetrahydrobiopterin + NADP+ <=> 7,8-Dihydrobiopterin + NADPH + H+ (R11765, EC 1.5.1.3). Catalysed by dihydrofolate reductase: dhfr, zgc:153031.
* Sepiapterin => 7,8-Dihydrobiopterin. 7,8-Dihydrobiopterin + NADP+ <=> Sepiapterin + NADPH + H+ (R02975, EC 1.1.1.153, 1.1.1.184). Catalysed by sepiapterin reductase: 121541703; carbonyl reductase 1: 121536847, 121541908, 121541910, cbr1.
* 6-Pyruvoyltetrahydropterin => 6-(1'-Hydroxy-2'-oxopropyl)-tetrahydropterin. 6-(1'-Hydroxy-2'-oxopropyl)-tetrahydropterin + NADP+ <=> 6-Pyruvoyltetrahydropterin + NADPH + H+ (R11763, EC 1.1.1.153). Catalysed by sepiapterin reductase: 121541703.
* 6-(1'-Hydroxy-2'-oxopropyl)-tetrahydropterin => Tetrahydrobiopterin. Tetrahydrobiopterin + NADP+ <=> 6-(1'-Hydroxy-2'-oxopropyl)-tetrahydropterin + NADPH + H+ (R11764, EC 1.1.1.21). Catalysed by aldehyde reductase: 121543685, 121546254.

[Modules complete in this genome]
* Tetrahydrobiopterin biosynthesis, GTP => BH4 (M00842)
* Molybdenum cofactor biosynthesis, GTP => molybdenum cofactor (M00880)
